Organism: Caldicellulosiruptor acetigenus I77R1B. Proteins placed by automatic annotation (unreviewed entries).

Member: purine-nucleoside phosphorylase (EC 2.4.2.1). Genes: Calkr_0890 (E4S4P4), Calkr_1354 (E4S884)
  a purine D-ribonucleoside + phosphate = a purine nucleobase + alpha-D-ribose 1-phosphate [RHEA:19805]
Member: purine-nucleoside phosphorylase (EC 2.4.2.1). Genes: Calkr_0900 (E4S4Q4)
  a purine 2'-deoxy-D-ribonucleoside + phosphate = a purine nucleobase + 2-deoxy-alpha-D-ribose 1-phosphate [RHEA:36431]

Pathway: purine nucleoside salvage (purine metabolism) in Caldicellulosiruptor acetigenus I77R1B.
